CTP biosynthesis via de novo pathway in Marinomonas arctica

Class: Pyrimidine metabolism. Proteins placed by automatic annotation (unreviewed entries).

Sub-pathway: UDP from UMP (UMPK route)
Step 1 of 1: UMP kinase (EC 2.7.4.22). Genes: pyrH (IBG28_05175, A0A7H1J965)
  UMP + ATP = UDP + ADP [RHEA:24400]

Sub-pathway: CTP from UDP
Step 2 of 2: CTP synthase (glutamine hydrolyzing) (EC 6.3.4.2). Genes: pyrG (IBG28_05295, A0A7H1J989)
  UTP + L-glutamine + ATP + H2O = CTP + L-glutamate + ADP + phosphate + 2 H(+) [RHEA:26426]
  UTP + NH4(+) + ATP = CTP + ADP + phosphate + 2 H(+) [RHEA:16597]
  L-glutamine + H2O = L-glutamate + NH4(+) [RHEA:15889]
